L-threonine biosynthesis in Actinomadura soli

Class: Amino-acid biosynthesis. Proteins placed by automatic annotation (unreviewed entries).

Sub-pathway: L-threonine from L-aspartate
Step 1 of 5: aspartate kinase (EC 2.7.2.4). Genes: ETD83_15260 (A0A5C4JEK2)
  L-aspartate + ATP = 4-phospho-L-aspartate + ADP [RHEA:23776]
Step 2 of 5: aspartate-semialdehyde dehydrogenase (EC 1.2.1.11). Genes: asd (ETD83_39080, A0A5C4IZP8)
  L-aspartate 4-semialdehyde + phosphate + NADP(+) = 4-phospho-L-aspartate + NADPH + H(+) [RHEA:24284]
Step 3 of 5: homoserine dehydrogenase (EC 1.1.1.3). Genes: ETD83_35525 (A0A5C4J1K5), ETD83_08090 (A0A5C4JGE5)
  L-homoserine + NAD(+) = L-aspartate 4-semialdehyde + NADH + H(+) [RHEA:15757]
  L-homoserine + NADP(+) = L-aspartate 4-semialdehyde + NADPH + H(+) [RHEA:15761]
Step 4 of 5: homoserine kinase (EC 2.7.1.39). Genes: thrB (ETD83_35515, A0A5C4J2A7)
  L-homoserine + ATP = O-phospho-L-homoserine + ADP + H(+) [RHEA:13985]
Step 5 of 5: threonine synthase (EC 4.2.3.1). Genes: ETD83_35520 (A0A5C4J156)
  O-phospho-L-homoserine + H2O = L-threonine + phosphate [RHEA:10840]
